# Chloroalkane and chloroalkene degradation - Arachidicoccus terrestris
KEGG pathway atee00625
Organism: Arachidicoccus terrestris (Prokaryotes > Bacteria > Bacteroidota > Arachidicoccus)
The steps and any description are KEGG's general ones. This genome's genes are matched to them by orthology.
Class: Metabolism > Xenobiotics biodegradation and metabolism

## Reactions
1,2-Dichloroethane => 2-Chloroethanol. 1,2-Dichloroethane + H2O <=> 2-Chloroethanol + Hydrochloric acid (R05284, EC 3.8.1.5). Catalysed by haloalkane dehalogenase: K9M52_16675.
trans-1,3-Dichloropropene => trans-3-Chloro-2-propene-1-ol. trans-1,3-Dichloropropene + H2O <=> trans-3-Chloro-2-propene-1-ol + Hydrochloric acid (R05367, EC 3.8.1.5). Catalysed by haloalkane dehalogenase: K9M52_16675.
cis-1,3-Dichloropropene => cis-3-Chloro-2-propene-1-ol. cis-1,3-Dichloropropene + H2O <=> cis-3-Chloro-2-propene-1-ol + Hydrochloric acid (R05368, EC 3.8.1.5). Catalysed by haloalkane dehalogenase: K9M52_16675.
